RNA polymerase - Calycomorphotria hydatis
KEGG pathway chya03020
Organism: Calycomorphotria hydatis (Prokaryotes > Bacteria > Planctomycetota > Calycomorphotria)
Derived from the reference map by orthology, which does not show that the pathway is active here.
Class: Genetic Information Processing > Transcription

Genes
  rpoB (V22_18500): DNA-directed RNA polymerase subunit beta [K03043; EC 2.7.7.6]
  rpoC (V22_18490): DNA-directed RNA polymerase subunit beta' [K03046; EC 2.7.7.6]
  rpoA_2 (V22_18220): DNA-directed RNA polymerase subunit alpha [K03040; EC 2.7.7.6]
  V22_32210: RNA polymerase Rpb6 [K03060; EC 2.7.7.6]
